# Base excision repair - Aggregatibacter aphrophilus W10433
KEGG pathway aaz03410
Organism: Aggregatibacter aphrophilus W10433 (Prokaryotes > Bacteria > other Gammaproteobacteria > Aggregatibacter)
Derived from the reference map by orthology, which does not show that the pathway is active here.
Class: Genetic Information Processing > Replication and repair

[Genes]
ADJ80_09500: endonuclease III [K10773; EC 3.2.2.-, 4.2.99.18]
ADJ80_05055: uracil-DNA glycosylase [K03648; EC 3.2.2.27]
ADJ80_00840: adenine glycosylase [K03575; EC 3.2.2.31]
ADJ80_04000: formamidopyrimidine-DNA glycosylase [K10563; EC 3.2.2.23, 4.2.99.18]
ADJ80_02770: DNA-3-methyladenine glycosidase [K01246; EC 3.2.2.20]
ADJ80_07450: exodeoxyribonuclease III [K01142; EC 3.1.11.2]
ADJ80_02145: DNA polymerase I [K02335; EC 2.7.7.7]
ADJ80_09825: ssDNA exonuclease RecJ [K07462; EC 3.1.-.-]
ligA (ADJ80_04320): aromatic ring-opening dioxygenase LigA [K01972; EC 6.5.1.2]
